A KEGG organism pathway
Organism: Alteromonas stellipolaris R10SW13 (Prokaryotes > Bacteria > other Gammaproteobacteria > Alteromonas)
The steps and any description are KEGG's general ones. This genome's genes are matched to them by orthology.

Reactions:
* 5-Oxopentanoate <=> Glutarate. 5-Oxopentanoate + NAD+ + H2O <=> Glutarate + NADH + H+ (R02401, EC 1.2.1.20). Catalysed by succinate-semialdehyde dehydrogenase / glutarate-semialdehyde dehydrogenase: AVL56_19210.
* Crotonoyl-CoA => (S)-3-Hydroxybutanoyl-CoA. (S)-3-Hydroxybutanoyl-CoA <=> Crotonoyl-CoA + H2O (R03026, EC 4.2.1.17). Catalysed by 3-hydroxyacyl-CoA dehydrogenase / enoyl-CoA hydratase / 3-hydroxybutyryl-CoA epimerase: fadJ (AVL56_09195); 3-hydroxyacyl-CoA dehydrogenase / enoyl-CoA hydratase / 3-hydroxybutyryl-CoA epimerase / enoyl-CoA isomerase: fadB (AVL56_02695).
* (S)-3-Hydroxybutanoyl-CoA <=> Acetoacetyl-CoA. (S)-3-Hydroxybutanoyl-CoA + NAD+ <=> Acetoacetyl-CoA + NADH + H+ (R01975, EC 1.1.1.35). Catalysed by 3-hydroxyacyl-CoA dehydrogenase / enoyl-CoA hydratase / 3-hydroxybutyryl-CoA epimerase: fadJ; 3-hydroxyacyl-CoA dehydrogenase / enoyl-CoA hydratase / 3-hydroxybutyryl-CoA epimerase / enoyl-CoA isomerase: fadB.
* Acetoacetyl-CoA => Acetyl-CoA. 2 Acetyl-CoA <=> CoA + Acetoacetyl-CoA (R00238, EC 2.3.1.9). Catalysed by acetyl-CoA C-acetyltransferase: AVL56_07150.
* L-Lysine <=> D-Lysine (R00460, EC 5.1.1.10). Catalysed by amino-acid racemase: AVL56_19350.
* (R)-2-Hydroxyglutarate <=> 2-Oxoglutarate (R13036, EC 1.1.-.-). Catalysed by (R)-2-hydroxyglutarate dehydrogenase: AVL56_06625.
* [Dihydrolipoyllysine-residue succinyltransferase] S-glutaryldihydrolipoyllysine => Glutaryl-CoA. Glutaryl-CoA + Enzyme N6-(dihydrolipoyl)lysine <=> CoA + [Dihydrolipoyllysine-residue succinyltransferase] S-glutaryldihydrolipoyllysine (R02571, EC 2.3.1.61). Catalysed by 2-oxoglutarate dehydrogenase E2 component (dihydrolipoamide succinyltransferase): AVL56_10750.
* Enzyme N6-(dihydrolipoyl)lysine => Enzyme N6-(lipoyl)lysine. Enzyme N6-(dihydrolipoyl)lysine + NAD+ <=> Enzyme N6-(lipoyl)lysine + NADH + H+ (R07618, EC 1.8.1.4). Catalysed by dihydrolipoyl dehydrogenase: AVL56_15165.
* D-Lysine <=> 6-Amino-2-oxohexanoate. D-Lysine + 2-Oxo acid <=> 6-Amino-2-oxohexanoate + D-Amino acid (R02851, EC 2.6.1.21). Catalysed by D-alanine transaminase: AVL56_06165.
* 4-Trimethylammoniobutanal => 4-Trimethylammoniobutanoate. 4-Trimethylammoniobutanal + NAD+ + H2O <=> 4-Trimethylammoniobutanoate + NADH + H+ (R03283, EC 1.2.1.3). Catalysed by aldehyde dehydrogenase (NAD+): AVL56_02395.
* 4-Trimethylammoniobutanoate => Carnitine. 4-Trimethylammoniobutanoate + 2-Oxoglutarate + Oxygen <=> Carnitine + Succinate + CO2 (R02397, EC 1.14.11.1). Catalysed by gamma-butyrobetaine dioxygenase: AVL56_09635.

The pathway described above: Lysine degradation - Alteromonas stellipolaris R10SW13
KEGG pathway aaw00310
Class: Metabolism > Amino acid metabolism
